Vesicle trafficking > retrograde trafficking > vesicle tethering > COG tethering complex
Glycine max, MapMan bin assignment (MapMan store resource 533)

Identifier: 22.2.3.1
Parent bin: Vesicle trafficking > retrograde trafficking > vesicle tethering
Child terms with annotated genes: Vesicle trafficking > retrograde trafficking > vesicle tethering > COG tethering complex > component COG1 (2); Vesicle trafficking > retrograde trafficking > vesicle tethering > COG tethering complex > component COG2 (2); Vesicle trafficking > retrograde trafficking > vesicle tethering > COG tethering complex > component COG3 (3); Vesicle trafficking > retrograde trafficking > vesicle tethering > COG tethering complex > component COG4 (2); Vesicle trafficking > retrograde trafficking > vesicle tethering > COG tethering complex > component COG5 (2); Vesicle trafficking > retrograde trafficking > vesicle tethering > COG tethering complex > component COG6 (3); Vesicle trafficking > retrograde trafficking > vesicle tethering > COG tethering complex > component COG7 (2); Vesicle trafficking > retrograde trafficking > vesicle tethering > COG tethering complex > component COG8 (2)

Vesicle trafficking > retrograde trafficking > vesicle tethering > COG tethering complex > component COG1 (2):
LOC100783456, LOC100788817

Vesicle trafficking > retrograde trafficking > vesicle tethering > COG tethering complex > component COG2 (2):
- LOC100817096 (conserved oligomeric Golgi complex subunit 2)
- LOC100800639 (conserved oligomeric Golgi complex subunit 2)

Vesicle trafficking > retrograde trafficking > vesicle tethering > COG tethering complex > component COG3 (3):
- LOC100776485 (conserved oligomeric Golgi complex subunit 3)
- LOC100811682 (conserved oligomeric Golgi complex subunit 3)
- glyma.09g134300

Vesicle trafficking > retrograde trafficking > vesicle tethering > COG tethering complex > component COG4 (2):
glyma.03g261100, LOC100808943

Vesicle trafficking > retrograde trafficking > vesicle tethering > COG tethering complex > component COG5 (2):
- LOC100780045 (conserved oligomeric Golgi complex subunit 5)
- LOC100806353 (conserved oligomeric Golgi complex subunit 5)

Vesicle trafficking > retrograde trafficking > vesicle tethering > COG tethering complex > component COG6 (3):
glyma.01g154500 LOC100794254 glyma.20g085000

Vesicle trafficking > retrograde trafficking > vesicle tethering > COG tethering complex > component COG7 (2):
- LOC100796129 (conserved oligomeric Golgi complex subunit 7)
- LOC100794449 (conserved oligomeric Golgi complex subunit 7)

Vesicle trafficking > retrograde trafficking > vesicle tethering > COG tethering complex > component COG8 (2):
- LOC100788776 (conserved oligomeric Golgi complex subunit 8)
- LOC100781620 (conserved oligomeric Golgi complex subunit 8)
